# Carbon fixation pathways in prokaryotes - Orbus wheelerorum
KEGG pathway owh00720
Organism: Orbus wheelerorum (Prokaryotes > Bacteria > other Gammaproteobacteria > Orbus)
Projected from a reference pathway through KEGG orthologs, so not all of it need apply to this organism.
Class: Metabolism > Energy metabolism

Carbon fixation is an important pathway for autotrophs living in various environments. Plants and cyanobacteria fix CO2 as organic compounds using solar energy mainly by the reductive pentose phosphate cycle (also called Calvin cycle, Calvin-Benson cycle, or Calvin-Benson-Bassham cycle). There are, at least, five additional carbon fixation pathways known to exist in autotrophic bacteria and archaea, which differ in reducing compounds, energy source, and oxygen sensitivity of enzymes. (i) The reductive citric acid cycle (Arnon-Buchanan cycle) is found in microaerophiles and anaerobes, such as green sulfur bacteria. In one complete turn of this cycle, four molecules of CO2 are fixed by the enzymes that are sensitive to oxygen, resulting in the production of one molecule of oxaloacetate, which is itself an intermediate of the cycle. (ii) The reductive acetyl-CoA pathway (Wood-Ljungdahl pathway) is found in strictly anaerobic bacteria and archaea (Proteobacteria, Planctomycetes, Spirochaetes, and Euryarchaeota), some of which are methane-forming. A bifunctional enzyme, carbon monoxide dehydrogenase/acetyl-CoA synthase, catalyzes the reactions from CO2 to CO and from CO2 to a methyl group, and then to generate acetyl-CoA. (iii) The 3-hydroxypropionate bicycle is found in some green non-sulphur bacteria of the family Chloroflexaceae. In one complete turn of this bicycle, three molecules of bicarbonate are converted into one molecule of pyruvate. In addition, this bicycle provides the secondary benefit of useful intermediates for biosynthesis: acetyl-CoA, glyoxylate, and succinyl-CoA. (iv) The hydroxypropionate-hydroxybutyrate cycle is found in aerobic Crenarchaeota, Acidianus, Metallosphaera, and Sulfolobales. Some of the intermediates and the carboxylation reactions are the same as in the 3-hydroxypropionate bicycle. One complete turn of this cycle generates two molecules of acetyl-CoA, one of which is reutilized in the the cycle and the other is removed for cell material biosynthesis. (v) The dicarboxylate-hydroxybutyrate cycle was named after its intermediates: succinate (a kind of dicarboxylate) and hydroxybutyrate. This cycle has been found only in Ignicoccus hospitals, a strictly anaerobic hyperthermophilic archaea. Recent genome study suggests that this cycle may exist in Desulfurococcales (to which Ignicoccus belongs) and Thermoproteales (a taxon close to the origin of archaea). The first half of the cycle, from acetyl-CoA to succinate-CoA, corresponds to the reductive citric acid cycle and the latter half of the cycle, from succinate-CoA to two molecules of acetyl-CoA, corresponds to the hydroxypropionate-hydroxybutyrate cycle.

Phosphate acetyltransferase-acetate kinase pathway, acetyl-CoA => acetate (module M00579, complete in this genome):
1) Acetyl-CoA <=> Acetyl phosphate. Acetyl-CoA + Orthophosphate <=> CoA + Acetyl phosphate (R00230, EC 2.3.1.8). Catalysed by phosphate acetyltransferase: pta (RHO14_08350).
2) Acetyl phosphate <=> Acetate. ATP + Acetate <=> ADP + Acetyl phosphate (R00315, EC 2.7.2.1). Catalysed by acetate kinase: RHO14_08355.

Reductive citrate cycle (Arnon-Buchanan cycle) (module M00173, partly present):
1) Acetyl-CoA => Pyruvate. 2 Reduced ferredoxin + Acetyl-CoA + CO2 + 2 H+ <=> 2 Oxidized ferredoxin + Pyruvate + CoA (R01196, EC 1.2.7.1). Catalysed by pyruvate-ferredoxin/flavodoxin oxidoreductase: nifJ (RHO14_09075). Alternatively: Pyruvate + CoA + Oxidized flavodoxin <=> Acetyl-CoA + CO2 + Reduced flavodoxin (R10866, EC 1.2.8.1). Catalysed by pyruvate-ferredoxin/flavodoxin oxidoreductase: nifJ.
2) Pyruvate => Phosphoenolpyruvate. Reaction R00199 or R00206. No gene is listed for this step.
3) Phosphoenolpyruvate => Oxaloacetate. Orthophosphate + Oxaloacetate <=> H2O + Phosphoenolpyruvate + CO2 (R00345, EC 4.1.1.31). Catalysed by phosphoenolpyruvate carboxylase: ppc (RHO14_01245).
- Alternative to steps 2-3: Pyruvate => Oxaloacetate. ATP + Pyruvate + HCO3- <=> ADP + Orthophosphate + Oxaloacetate (R00344, EC 6.4.1.1). Catalysed by pyruvate carboxylase: RHO14_09100.
4) Oxaloacetate => (S)-Malate. Reaction R00342. No gene is listed for this step.
5) (S)-Malate <=> Fumarate. Reaction R01082. No gene is listed for this step.
6) Fumarate <=> Succinate. Quinone + Succinate <=> Hydroquinone + Fumarate (R02164, EC 1.3.5.1). Catalysed by succinate dehydrogenase subunit C: RHO14_09885; succinate dehydrogenase subunit D: frdD (RHO14_09880).
7) Succinate => Succinyl-CoA. ATP + Succinate + CoA <=> ADP + Orthophosphate + Succinyl-CoA (R00405, EC 6.2.1.5). Catalysed by succinyl-CoA synthetase alpha subunit: sucD (RHO14_04595); succinyl-CoA synthetase beta subunit: sucC (RHO14_04590).
8) Succinyl-CoA => 2-Oxoglutarate. Reaction R01197. No gene is listed for this step.
9) 2-Oxoglutarate => Isocitrate. Isocitrate + NADP+ <=> 2-Oxoglutarate + CO2 + NADPH + H+ (R00267, EC 1.1.1.42). Catalysed by isocitrate dehydrogenase: icd (RHO14_09565).
10) Isocitrate => cis-Aconitate. Isocitrate <=> cis-Aconitate + H2O (R01900, EC 4.2.1.3). Catalysed by aconitate hydratase A / 2-methylisocitrate dehydratase: RHO14_09570.
11) cis-Aconitate => Citrate. Citrate <=> cis-Aconitate + H2O (R01325, EC 4.2.1.3). Catalysed by aconitate hydratase A / 2-methylisocitrate dehydratase: RHO14_09570.
12) Citrate => (3S)-Citryl-CoA. Reaction R01322. No gene is listed for this step.
13) (3S)-Citryl-CoA => Oxaloacetate + Acetyl-CoA. Reaction R00354. No gene is listed for this step.

Further reactions:
- Acetyl-CoA => Malonyl-CoA. ATP + Acetyl-CoA + HCO3- <=> ADP + Orthophosphate + Malonyl-CoA (R00742, EC 6.4.1.2). Catalysed by acetyl-CoA carboxylase, biotin carboxylase subunit: accC (RHO14_00150); acetyl-CoA carboxylase carboxyl transferase subunit alpha: accA (RHO14_00320); acetyl-CoA carboxylase carboxyl transferase subunit beta: accD (RHO14_02040); acetyl-CoA carboxylase biotin carboxyl carrier protein: accB (RHO14_00145).
- Acetoacetyl-CoA => Acetyl-CoA. 2 Acetyl-CoA <=> CoA + Acetoacetyl-CoA (R00238, EC 2.3.1.9). Catalysed by acetyl-CoA C-acetyltransferase: RHO14_08180.
- CO2 => Formate. CO2 + Hydrogen <=> Formate (R12754, EC 1.17.98.5). Catalysed by formate dehydrogenase (hydrogenase) / hydrogen-dependent carbon dioxide reductase: fdhF (RHO14_01675).
- Formate + Tetrahydrofolate => 10-Formyltetrahydrofolate. Tetrahydrofolate + Formate + ATP <=> ADP + Orthophosphate + 10-Formyltetrahydrofolate (R00943, EC 6.3.4.3). Catalysed by formate--tetrahydrofolate ligase: RHO14_00990.
- 10-Formyltetrahydrofolate => 5,10-Methenyltetrahydrofolate. 5,10-Methenyltetrahydrofolate + H2O <=> 10-Formyltetrahydrofolate + H+ (R01655, EC 3.5.4.9). Catalysed by methylenetetrahydrofolate dehydrogenase (NADP+) / methenyltetrahydrofolate cyclohydrolase: folD (RHO14_05580).
- 5,10-Methenyltetrahydrofolate => 5,10-Methylenetetrahydrofolate. 5,10-Methylenetetrahydrofolate + NADP+ <=> 5,10-Methenyltetrahydrofolate + NADPH (R01220, EC 1.5.1.5). Catalysed by methylenetetrahydrofolate dehydrogenase (NADP+) / methenyltetrahydrofolate cyclohydrolase: folD.
- 5,10-Methylenetetrahydrofolate => 5-Methyltetrahydrofolate. 5-Methyltetrahydrofolate + NAD+ <=> 5,10-Methylenetetrahydrofolate + NADH + H+ (R07168, EC 1.5.1.54). Catalysed by methylenetetrahydrofolate reductase (NADH): metF (RHO14_00465).

Modules complete in this genome:
- Phosphate acetyltransferase-acetate kinase pathway, acetyl-CoA => acetate (M00579)
